A KEGG organism pathway
Organism: Liquorilactobacillus hordei (Prokaryotes > Bacteria > Bacilli > Liquorilactobacillus)
Derived from the reference map by orthology, which does not show that the pathway is active here.

Reactions:
Catechol => 2-Hydroxymuconate semialdehyde. Catechol + Oxygen <=> 2-Hydroxymuconate semialdehyde (R00816, EC 1.13.11.2). Catalysed by catechol 2,3-dioxygenase: BSQ49_10685.
2-Hydroxymuconate <=> gamma-Oxalocrotonate (R03966, EC 5.3.2.6). Catalysed by 4-oxalocrotonate tautomerase: BSQ49_04735.
2-Carboxy-2,5-dihydro-5-oxofuran-2-acetate <=> 2-Oxo-2,3-dihydrofuran-5-acetate. 2-Carboxy-2,5-dihydro-5-oxofuran-2-acetate <=> 2-Oxo-2,3-dihydrofuran-5-acetate + CO2 (R03470, EC 4.1.1.44). Catalysed by 4-carboxymuconolactone decarboxylase: BSQ49_05620, BSQ49_10520.
3-Sulfocatechol => 2-Hydroxymuconate. 3-Sulfocatechol + Oxygen + H2O <=> 2-Hydroxymuconate + Sulfite (R07795, EC 1.13.11.2). Catalysed by catechol 2,3-dioxygenase: BSQ49_10685.

This pathway is Benzoate degradation - Liquorilactobacillus hordei.
KEGG pathway lhw00362
Class: Metabolism > Xenobiotics biodegradation and metabolism
